Bacterial secretion system - Mesomycoplasma flocculare
KEGG pathway mfq03070
Organism: Mesomycoplasma flocculare (Prokaryotes > Bacteria > Mycoplasmatota > Mesomycoplasma)
Derived from the reference map by orthology, which does not show that the pathway is active here.
Class: Environmental Information Processing > Membrane transport

Genes
- secA (MYF_00415): preprotein translocase subunit SecA [K03070; EC 7.4.2.8]
- secG (MYF_00155): preprotein translocase subunit SecG [K03075]
- secY (MYF_02415): preprotein translocase subunit SecY [K03076]
- ffh (MYF_00260): signal recognition particle subunit SRP54 [K03106; EC 3.6.5.4]
- ftsY (MYF_00040): fused signal recognition particle receptor [K03110]
- yidC (MYF_03345): YidC/Oxa1 family membrane protein insertase [K03217]
- secDF (MYF_01780): SecD/SecF fusion protein [K12257]
